MapMan bin: Coenzyme metabolism > tetrahydrofolate metabolism > tetrahydrofolate (THF) interconversions > 5,10-methenyl-THF synthetase
Species: Eucalyptus grandis
Database: MapMan bin assignment (PLAZA 5.0)
Identifier: 7.5.7.3
Parent bin: Coenzyme metabolism > tetrahydrofolate metabolism > tetrahydrofolate (THF) interconversions

Genes assigned to this bin (2):
- LOC104451959 (5-formyltetrahydrofolate cyclo-ligase-like protein COG0212)
- Eucgr.K02158
